Carbohydrate metabolism > plastidial glycolysis > phosphoglycerate mutase
Arabidopsis thaliana, MapMan bin assignment (MapMan store resource 532)

Identifier: 3.12.6
Parent bin: Carbohydrate metabolism > plastidial glycolysis

Genes assigned to this bin (2):
- AT1G22170 (Phosphoglycerate mutase family protein)
- PGM
